XMP biosynthesis via de novo pathway in Candidatus Electrothrix aarhusensis

Class: Purine metabolism. Proteins placed by automatic annotation (unreviewed entries).

Sub-pathway: XMP from IMP
Step 1 of 1: IMP dehydrogenase (EC 1.1.1.205). Genes: guaB (H206_03449, A0A444J1E5)
  IMP + NAD(+) + H2O = XMP + NADH + H(+) [RHEA:11708]
